Organism: Lonicera japonica
Source: MapMan bin assignment (PLAZA 5.0)

Genes assigned to this bin (1):
- Lj3A1054T85

MapMan bin: Phytohormone action > jasmonic acid > biosynthesis > oxophytodienoate export protein (JASSY)
Identifier: 11.7.1.5
Parent bin: Phytohormone action > jasmonic acid > biosynthesis
